Ectoine biosynthesis in Advenella kashmirensis W13003

Class: Amine and polyamine biosynthesis. Proteins placed by automatic annotation (unreviewed entries).

Sub-pathway: L-ectoine from L-aspartate 4-semialdehyde
Step 1 of 3: diaminobutyrate--2-oxoglutarate transaminase (EC 2.6.1.76). Genes: W822_15795 (V8QQE0)
  L-2,4-diaminobutanoate + 2-oxoglutarate = L-aspartate 4-semialdehyde + L-glutamate [RHEA:11160]
Step 2 of 3: diaminobutyrate acetyltransferase (EC 2.3.1.178). Genes: ectA (W822_15800, V8QRB6)
  L-2,4-diaminobutanoate + acetyl-CoA = (2S)-4-acetamido-2-aminobutanoate + CoA + H(+) [RHEA:16901]
Step 3 of 3: ectoine synthase (EC 4.2.1.108). Genes: ectC (W822_15790, V8QS91)
  (2S)-4-acetamido-2-aminobutanoate = L-ectoine + H2O [RHEA:17281]
